A KEGG organism pathway
Organism: Rothia mucilaginosa (Prokaryotes > Bacteria > Actinomycetota > Rothia)
Genes are placed on KEGG's reference pathway by orthology. The organism may not use every step.

[Reaction sequence 1 (genes listed for only part of it)]
1) L-Aspartate => 4-Phospho-L-aspartate. ATP + L-Aspartate <=> ADP + 4-Phospho-L-aspartate (R00480, EC 2.7.2.4). Catalysed by aspartate kinase: RMDY18_17740.
2) 4-Phospho-L-aspartate => L-Aspartate 4-semialdehyde. L-Aspartate 4-semialdehyde + Orthophosphate + NADP+ <=> 4-Phospho-L-aspartate + NADPH + H+ (R02291, EC 1.2.1.11). Catalysed by aspartate-semialdehyde dehydrogenase: RMDY18_04100.
3) L-Aspartate 4-semialdehyde => (2S,4S)-4-Hydroxy-2,3,4,5-tetrahydrodipicolinate. L-Aspartate 4-semialdehyde + Pyruvate <=> (2S,4S)-4-Hydroxy-2,3,4,5-tetrahydrodipicolinate + H2O (R10147, EC 4.3.3.7). Catalysed by 4-hydroxy-tetrahydrodipicolinate synthase: RMDY18_14620.
4) (2S,4S)-4-Hydroxy-2,3,4,5-tetrahydrodipicolinate => 2,3,4,5-Tetrahydrodipicolinate. 2,3,4,5-Tetrahydrodipicolinate + NAD+ + H2O <=> (2S,4S)-4-Hydroxy-2,3,4,5-tetrahydrodipicolinate + NADH + H+ (R04198, EC 1.17.1.8). Catalysed by 4-hydroxy-tetrahydrodipicolinate reductase: RMDY18_14640. Alternatively: 2,3,4,5-Tetrahydrodipicolinate + NADP+ + H2O <=> (2S,4S)-4-Hydroxy-2,3,4,5-tetrahydrodipicolinate + NADPH + H+ (R04199, EC 1.17.1.8). Catalysed by 4-hydroxy-tetrahydrodipicolinate reductase: RMDY18_14640.
5) 2,3,4,5-Tetrahydrodipicolinate => N-Succinyl-2-L-amino-6-oxoheptanedioate. Succinyl-CoA + 2,3,4,5-Tetrahydrodipicolinate + H2O <=> CoA + N-Succinyl-2-L-amino-6-oxoheptanedioate (R04365, EC 2.3.1.117). Catalysed by 2,3,4,5-tetrahydropyridine-2,6-dicarboxylate N-succinyltransferase: RMDY18_06050.
6) N-Succinyl-2-L-amino-6-oxoheptanedioate <=> N-Succinyl-LL-2,6-diaminoheptanedioate. Reaction R04475. No gene is listed for this step.
7) N-Succinyl-LL-2,6-diaminoheptanedioate => LL-2,6-Diaminoheptanedioate. N-Succinyl-LL-2,6-diaminoheptanedioate + H2O <=> Succinate + LL-2,6-Diaminoheptanedioate (R02734, EC 3.5.1.18). Catalysed by succinyl-diaminopimelate desuccinylase: RMDY18_06070.
8) LL-2,6-Diaminoheptanedioate <=> meso-2,6-Diaminoheptanedioate (R02735, EC 5.1.1.7). Catalysed by diaminopimelate epimerase: RMDY18_14460.
9) meso-2,6-Diaminoheptanedioate => L-Lysine. meso-2,6-Diaminoheptanedioate <=> L-Lysine + CO2 (R00451, EC 4.1.1.20). Catalysed by diaminopimelate decarboxylase: RMDY18_13100.

[Further reactions]
meso-2,6-Diaminoheptanedioate => UDP-N-acetylmuramoyl-L-alanyl-gamma-D-glutamyl-meso-2,6-diaminopimelate. ATP + UDP-N-acetylmuramoyl-L-alanyl-D-glutamate + meso-2,6-Diaminoheptanedioate <=> ADP + Orthophosphate + UDP-N-acetylmuramoyl-L-alanyl-gamma-D-glutamyl-meso-2,6-diaminopimelate (R02788, EC 6.3.2.13). Catalysed by UDP-N-acetylmuramoyl-L-alanyl-D-glutamate--2,6-diaminopimelate ligase: RMDY18_13550.
UDP-N-acetylmuramoyl-L-alanyl-gamma-D-glutamyl-meso-2,6-diaminopimelate => UDP-N-acetylmuramoyl-L-alanyl-D-glutamyl-6-carboxy-L-lysyl-D-alanyl-D-alanine. ATP + UDP-N-acetylmuramoyl-L-alanyl-gamma-D-glutamyl-meso-2,6-diaminopimelate + D-Alanyl-D-alanine <=> ADP + Orthophosphate + UDP-N-acetylmuramoyl-L-alanyl-D-glutamyl-6-carboxy-L-lysyl-D-alanyl-D-alanine (R04617, EC 6.3.2.10). Catalysed by UDP-N-acetylmuramoyl-tripeptide--D-alanyl-D-alanine ligase: RMDY18_13540.
L-Homoserine <=> L-Aspartate 4-semialdehyde. L-Homoserine + NAD+ <=> L-Aspartate 4-semialdehyde + NADH + H+ (R01773, EC 1.1.1.3). Catalysed by homoserine dehydrogenase: RMDY18_13080.
L-Homoserine <=> L-Aspartate 4-semialdehyde. L-Homoserine + NADP+ <=> L-Aspartate 4-semialdehyde + NADPH + H+ (R01775, EC 1.1.1.3). Catalysed by homoserine dehydrogenase: RMDY18_13080.

This pathway is Lysine biosynthesis - Rothia mucilaginosa.
KEGG pathway rmu00300
Class: Metabolism > Amino acid metabolism
